Fatty acid biosynthesis in Sapientia aquatica

Class: Lipid metabolism. Proteins placed by automatic annotation (unreviewed entries).

Member: enoyl-[acyl-carrier-protein] reductase (NADH) (EC 1.3.1.9). Genes: fabI (E2I14_18500, A0A4R5VPD1), fabI (E2I14_09820, A0A4R5W1A2)
  a 2,3-saturated acyl-[ACP] + NAD(+) = a (2E)-enoyl-[ACP] + NADH + H(+) [RHEA:10240]
Member: beta-ketoacyl-[acyl-carrier-protein] synthase III (EC 2.3.1.180). Genes: fabH (E2I14_02310, A0A4R5W7Y5)
  malonyl-[ACP] + acetyl-CoA + H(+) = 3-oxobutanoyl-[ACP] + CO2 + CoA [RHEA:12080]
Member: 3-oxoacyl-[acyl-carrier-protein] reductase (EC 1.1.1.100). Genes: fabG (E2I14_02320, A0A4R5W5Q6)
  a (3R)-hydroxyacyl-[ACP] + NADP(+) = a 3-oxoacyl-[ACP] + NADPH + H(+) [RHEA:17397]
Member: beta-ketoacyl-[acyl-carrier-protein] synthase I (EC 2.3.1.41); beta-ketoacyl-[acyl-carrier-protein] synthase II (EC 2.3.1.179). Genes: fabF (E2I14_02330, A0A4R5W5S0)
  a fatty acyl-[ACP] + malonyl-[ACP] + H(+) = a 3-oxoacyl-[ACP] + holo-[ACP] + CO2 [RHEA:22836]
  (9Z)-hexadecenoyl-[ACP] + malonyl-[ACP] + H(+) = 3-oxo-(11Z)-octadecenoyl-[ACP] + holo-[ACP] + CO2 [RHEA:55040]
Other members. Genes: E2I14_13980 (A0A4R5VYH3), acpP (E2I14_02325, A0A4R5W5R2)
